Organism: Ferriphaselus amnicola OYT1, genome GCF_000974685.2 (Betaproteobacteria); 9 of 24 orthologous groups of one pathway present.

- CysG, Uroporphyrinogen-III C-methyltransferase (COG0007; EC 2.1.1.107): OYT1_RS09330 (WP_062626097.1, 459 aa)
- CobB, Cobyrinic acid a,c-diamide synthase (COG1797; EC 6.3.5.9;EC6.3.5.11): OYT1_RS06335 (WP_062627116.1, 428 aa), OYT1_RS09340 (WP_062626099.1, 466 aa)
- BtuR, ATP:corrinoid adenosyltransferase (COG2109; EC 2.5.1.17): OYT1_RS06340 (WP_062627117.1, 199 aa)
- PduO, Cob(II)alamin adenosyltransferase (COG2096; EC 2.5.1.17): OYT1_RS10790 (WP_062626360.1, 181 aa)
- CobQ, Cobyric acid synthase (COG1492; EC 6.3.5.10): OYT1_RS13735 (WP_197714129.1, 513 aa)
- CbiB, Cobalamin biosynthesis protein CobD/CbiB (COG1270; EC 6.3.1.10): OYT1_RS05930 (WP_062627041.1, 312 aa), OYT1_RS06325 (WP_232013236.1, 317 aa)
- CobU, Adenosyl cobinamide kinase/adenosyl cobinamide phosphate guanylyltransferase (COG2087; EC 2.7.7.62;EC 2.7.1.156): OYT1_RS06315 (WP_062627113.1, 171 aa)
- CobS, Cobalamin synthase CobS (adenosylcobinamide-GDP ribazoletransferase) (COG0368; EC 2.7.8.26): OYT1_RS06300 (WP_062627110.1, 240 aa)
- CobT, NaMN:DMB phosphoribosyltransferase (COG2038; EC 2.4.2.21): OYT1_RS06310 (WP_062627112.1, 352 aa)
Not found in this genome: CobF (COG2243), CobJ (COG1010), CobM (COG2875), CobK (COG2099), CobL (COG2241), CobL (COG2242), CobH (COG2082), CobN (COG1429), CobT2 (COG4547), CobY (COG2266), CbiK (COG4822), SirB (COG2138), CbiG (COG2073), CbiD (COG1903), CbiZ (COG1865)

Pathway or system: Cobalamine/B12 biosynthesis.
